Organism: Obba rivulosa. Proteins placed by automatic annotation (unreviewed entries).

Sub-pathway: UDP-alpha-D-glucuronate from UDP-alpha-D-glucose
Step 1 of 1: UDP-glucose 6-dehydrogenase (EC 1.1.1.22). Genes: OBBRIDRAFT_889992 (A0A8E2ASH0)
  UDP-alpha-D-glucose + 2 NAD(+) + H2O = UDP-alpha-D-glucuronate + 2 NADH + 3 H(+) [RHEA:23596]

Pathway: UDP-alpha-D-glucuronate biosynthesis (nucleotide-sugar biosynthesis) in Obba rivulosa.
